Pathway: Terpenoid backbone biosynthesis - Stenotrophomonas indicatrix
KEGG pathway sinc00900
Organism: Stenotrophomonas indicatrix (Prokaryotes > Bacteria > other Gammaproteobacteria > Stenotrophomonas)
Genes are placed on KEGG's reference pathway by orthology. The organism may not use every step.
Class: Metabolism > Metabolism of terpenoids and polyketides

Terpenoids, also known as isoprenoids, are a large class of natural products consisting of isoprene (C5) units. There are two biosynthetic pathways, the mevalonate pathway and the non-mevalonate pathway or the MEP/DOXP pathway, for the terpenoid building blocks: isopentenyl diphosphate (IPP) and dimethylallyl diphosphate (DMAPP). The action of prenyltransferases then generates higher-order building blocks: geranyl diphosphate (GPP), farsenyl diphosphate (FPP), and geranylgeranyl diphosphate (GGPP), which are the precursors of monoterpenoids (C10), sesquiterpenoids (C15), and diterpenoids (C20), respectively. Condensation of these building blocks gives rise to the precursors of sterols (C30) and carotenoids (C40). The MEP/DOXP pathway is absent in higher animals and fungi, but in green plants the MEP/DOXP and mevalonate pathways co-exist in separate cellular compartments. The MEP/DOXP pathway, operating in the plastids, is responsible for the formation of essential oil monoterpenes and linalyl acetate, some sesquiterpenes, diterpenes, and carotenoids and phytol. The mevalonate pathway, operating in the cytosol, gives rise to triterpenes, sterols, and most sesquiterpenes.

C5 isoprenoid biosynthesis, non-mevalonate pathway (module M00096, partly present)
1) D-Glyceraldehyde 3-phosphate + Pyruvate <=> 1-Deoxy-D-xylulose 5-phosphate. Pyruvate + D-Glyceraldehyde 3-phosphate <=> 1-Deoxy-D-xylulose 5-phosphate + CO2 (R05636, EC 2.2.1.7). Catalysed by 1-deoxy-D-xylulose-5-phosphate synthase: dxs_2 (DAIF1_28820).
2) 1-Deoxy-D-xylulose 5-phosphate => 2-C-Methyl-D-erythritol 4-phosphate. 2-C-Methyl-D-erythritol 4-phosphate + NADP+ <=> 1-Deoxy-D-xylulose 5-phosphate + NADPH + H+ (R05688, EC 1.1.1.267). Catalysed by 1-deoxy-D-xylulose-5-phosphate reductoisomerase: dxr (DAIF1_13420).
3) 2-C-Methyl-D-erythritol 4-phosphate => 4-(Cytidine 5'-diphospho)-2-C-methyl-D-erythritol. 2-C-Methyl-D-erythritol 4-phosphate + CTP <=> 4-(Cytidine 5'-diphospho)-2-C-methyl-D-erythritol + Diphosphate (R05633, EC 2.7.7.60). Catalysed by 2-C-methyl-D-erythritol 4-phosphate cytidylyltransferase: ispD (DAIF1_15470).
4) 4-(Cytidine 5'-diphospho)-2-C-methyl-D-erythritol => 2-Phospho-4-(cytidine 5'-diphospho)-2-C-methyl-D-erythritol. 4-(Cytidine 5'-diphospho)-2-C-methyl-D-erythritol + ATP <=> 2-Phospho-4-(cytidine 5'-diphospho)-2-C-methyl-D-erythritol + ADP (R05634, EC 2.7.1.148). Catalysed by 4-diphosphocytidyl-2-C-methyl-D-erythritol kinase: ispE (DAIF1_07810).
5) 2-Phospho-4-(cytidine 5'-diphospho)-2-C-methyl-D-erythritol => 2-C-Methyl-D-erythritol 2,4-cyclodiphosphate. 2-Phospho-4-(cytidine 5'-diphospho)-2-C-methyl-D-erythritol <=> 2-C-Methyl-D-erythritol 2,4-cyclodiphosphate + CMP (R05637, EC 4.6.1.12). Catalysed by 2-C-methyl-D-erythritol 2,4-cyclodiphosphate synthase: ispF (DAIF1_15480).
6) 2-C-Methyl-D-erythritol 2,4-cyclodiphosphate => 1-Hydroxy-2-methyl-2-butenyl 4-diphosphate. 2-C-Methyl-D-erythritol 2,4-cyclodiphosphate + 2 Reduced ferredoxin <=> 1-Hydroxy-2-methyl-2-butenyl 4-diphosphate + H2O + 2 Oxidized ferredoxin (R08689, EC 1.17.7.1). Catalysed by (E)-4-hydroxy-3-methylbut-2-enyl-diphosphate synthase: ispG (DAIF1_16130). Alternatively: 1-Hydroxy-2-methyl-2-butenyl 4-diphosphate + H2O + Oxidized flavodoxin <=> 2-C-Methyl-D-erythritol 2,4-cyclodiphosphate + Reduced flavodoxin (R10859, EC 1.17.7.3). Catalysed by (E)-4-hydroxy-3-methylbut-2-enyl-diphosphate synthase: ispG.
7) 1-Hydroxy-2-methyl-2-butenyl 4-diphosphate => Isopentenyl diphosphate. 1-Hydroxy-2-methyl-2-butenyl 4-diphosphate + 2 Reduced ferredoxin + 2 H+ <=> Isopentenyl diphosphate + 2 Oxidized ferredoxin + H2O (R05884, EC 1.17.7.4). Catalysed by 4-hydroxy-3-methylbut-2-en-1-yl diphosphate reductase: ispH (DAIF1_11960).
8) Isopentenyl diphosphate <=> Dimethylallyl diphosphate. Reaction R01123. No gene is listed for this step.

C10-C20 isoprenoid biosynthesis, bacteria (module M00364, partly present)
1) Dimethylallyl diphosphate + Isopentenyl diphosphate => Geranyl diphosphate. Dimethylallyl diphosphate + Isopentenyl diphosphate <=> Diphosphate + Geranyl diphosphate (R01658, EC 2.5.1.1). Catalysed by farnesyl diphosphate synthase: ispA (DAIF1_30150).
2) Geranyl diphosphate + Isopentenyl diphosphate => trans,trans-Farnesyl diphosphate. Geranyl diphosphate + Isopentenyl diphosphate <=> Diphosphate + trans,trans-Farnesyl diphosphate (R02003, EC 2.5.1.10). Catalysed by farnesyl diphosphate synthase: ispA.
3) trans,trans-Farnesyl diphosphate + Isopentenyl diphosphate => Geranylgeranyl diphosphate. Reaction R02061. No gene is listed for this step.

Further reactions
- Acetyl-CoA <=> Acetoacetyl-CoA. 2 Acetyl-CoA <=> CoA + Acetoacetyl-CoA (R00238, EC 2.3.1.9). Catalysed by acetyl-CoA C-acetyltransferase: fadI (DAIF1_01330), thlA (DAIF1_30760).
- 1-Hydroxy-2-methyl-2-butenyl 4-diphosphate => Dimethylallyl diphosphate. Dimethylallyl diphosphate + 2 Oxidized ferredoxin + H2O <=> 1-Hydroxy-2-methyl-2-butenyl 4-diphosphate + 2 Reduced ferredoxin + 2 H+ (R08210, EC 1.17.7.4). Catalysed by 4-hydroxy-3-methylbut-2-en-1-yl diphosphate reductase: ispH.
- trans,trans-Farnesyl diphosphate => di-trans,poly-cis-Undecaprenyl diphosphate. trans,trans-Farnesyl diphosphate + 8 Isopentenyl diphosphate <=> di-trans,poly-cis-Undecaprenyl diphosphate + 8 Diphosphate (R06447, EC 2.5.1.31). Catalysed by undecaprenyl diphosphate synthase: uppS (DAIF1_13440).
- trans,trans-Farnesyl diphosphate => all-trans-Octaprenyl diphosphate. trans,trans-Farnesyl diphosphate + 5 Isopentenyl diphosphate <=> all-trans-Octaprenyl diphosphate + 5 Diphosphate (R09248, EC 2.5.1.90). Catalysed by octaprenyl-diphosphate synthase: ispB (DAIF1_10600).
